LPS lipid A biosynthesis in Planosporangium flavigriseum

Class: Bacterial outer membrane biogenesis. Proteins placed by automatic annotation (unreviewed entries).

Member: glucosamine-1-phosphate N-acetyltransferase (EC 2.3.1.157); UDP-N-acetylglucosamine diphosphorylase (EC 2.7.7.23). Genes: glmU (Pfl04_06270, A0A8J3LKA8)
  alpha-D-glucosamine 1-phosphate + acetyl-CoA = N-acetyl-alpha-D-glucosamine 1-phosphate + CoA + H(+) [RHEA:13725]
  N-acetyl-alpha-D-glucosamine 1-phosphate + UTP + H(+) = UDP-N-acetyl-alpha-D-glucosamine + diphosphate [RHEA:13509]
